LPS lipid A biosynthesis in Luteimonas chenhongjianii

Class: Bacterial outer membrane biogenesis. Proteins placed by automatic annotation (unreviewed entries).

Member: glucosamine-1-phosphate N-acetyltransferase (EC 2.3.1.157); UDP-N-acetylglucosamine diphosphorylase (EC 2.7.7.23). Genes: glmU (CNR27_00440, A0A290XAZ5)
  alpha-D-glucosamine 1-phosphate + acetyl-CoA = N-acetyl-alpha-D-glucosamine 1-phosphate + CoA + H(+) [RHEA:13725]
  N-acetyl-alpha-D-glucosamine 1-phosphate + UTP + H(+) = UDP-N-acetyl-alpha-D-glucosamine + diphosphate [RHEA:13509]
Member: UDP-3-O-(3-hydroxymyristoyl)glucosamine N-acyltransferase (EC 2.3.1.191). Genes: lpxD (CNR27_11885, A0A290XFW3)
  a UDP-3-O-[(3R)-3-hydroxyacyl]-alpha-D-glucosamine + a (3R)-hydroxyacyl-[ACP] = a UDP-2-N,3-O-bis[(3R)-3-hydroxyacyl]-alpha-D-glucosamine + holo-[ACP] + H(+) [RHEA:53836]
Member: lipid-A-disaccharide synthase (EC 2.4.1.182). Genes: lpxB (CNR27_11900, A0A290XFZ5)
  a lipid X + a UDP-2-N,3-O-bis[(3R)-3-hydroxyacyl]-alpha-D-glucosamine = a lipid A disaccharide + UDP + H(+) [RHEA:67828]
